Glycolysis in Dickeya dadantii 3937

Genome GCF_000147055.1 (Gammaproteobacteria); 12 of 18 orthologous groups present.

- Glk, Glucokinase (COG0837; EC 2.7.1.2): DDA3937_RS21130 (WP_013320065.1, 322 aa)
  D-glucose + ATP = D-glucose 6-phosphate + ADP + H(+)
- Pgi, Glucose-6-phosphate isomerase (COG0166; EC 5.3.1.9): DDA3937_RS19015 (WP_013319665.1, 549 aa)
  alpha-D-glucose 6-phosphate = beta-D-fructose 6-phosphate
- OxdD, Oxalate decarboxylase/archaeal phosphoglucose isomerase (COG2140; EC 5.3.1.9): DDA3937_RS19390 (WP_013319723.1, 416 aa)
  alpha-D-glucose 6-phosphate = beta-D-fructose 6-phosphate
- PfkA, 6-phosphofructokinase, ATP- or PPi-dependent (COG0205; EC 2.7.1.11;EC 2.7.1.90): DDA3937_RS00845 (WP_013315881.1, 320 aa)
  beta-D-fructose 6-phosphate + ATP = beta-D-fructose 1,6-bisphosphate + ADP + H(+); beta-D-fructose 6-phosphate + diphosphate = beta-D-fructose 1,6-bisphosphate + phosphate + H(+)
- RbsK, 6-phosphofructokinase, ribokinase family (COG0524; EC 2.7.1.11): DDA3937_RS00050 (WP_013315722.1, 308 aa), DDA3937_RS00580 (WP_013315827.1, 310 aa), DDA3937_RS01855 (WP_013316071.1, 307 aa), DDA3937_RS03725 (WP_033111611.1, 661 aa), DDA3937_RS19680 (WP_013319782.1, 403 aa)
  beta-D-fructose 6-phosphate + ATP = beta-D-fructose 1,6-bisphosphate + ADP + H(+)
- Fba, Fructose bisphosphate aldolase, class II (COG0191; EC 4.1.2.13): DDA3937_RS18510 (WP_013319562.1, 358 aa)
  beta-D-fructose 1,6-bisphosphate = D-glyceraldehyde 3-phosphate + dihydroxyacetone phosphate
- TpiA, Triosephosphate isomerase (COG0149; EC 5.3.1.1): DDA3937_RS00865 (WP_013315885.1, 256 aa)
  D-glyceraldehyde 3-phosphate = dihydroxyacetone phosphate
- GapA, Glyceraldehyde-3-phosphate dehydrogenase (COG0057; EC 1.2.1.12): DDA3937_RS10265 (WP_013317844.1, 331 aa), DDA3937_RS18520 (WP_013319564.1, 338 aa)
  D-glyceraldehyde 3-phosphate + phosphate + NAD(+) = (2R)-3-phospho-glyceroyl phosphate + NADH + H(+)
- Pgk, 3-phosphoglycerate kinase (COG0126; EC 2.7.2.3): DDA3937_RS18515 (WP_013319563.1, 387 aa)
  (2R)-3-phosphoglycerate + ATP = (2R)-3-phospho-glyceroyl phosphate + ADP
- GpmA, Phosphoglycerate mutase, BPG-dependent (COG0588; EC 5.4.2.11): DDA3937_RS06570 (WP_013317038.1, 250 aa)
  (2R)-2-phosphoglycerate = (2R)-3-phosphoglycerate
- Eno, Enolase (COG0148; EC 4.2.1.11): DDA3937_RS17000 (WP_013319249.1, 432 aa)
  (2R)-2-phosphoglycerate = phosphoenolpyruvate + H2O
- PykF, Pyruvate kinase (COG0469; EC 2.7.1.40): DDA3937_RS10125 (WP_013317810.1, 480 aa), DDA3937_RS12740 (WP_013318356.1, 470 aa)
  pyruvate + ATP = phosphoenolpyruvate + ADP + H(+)
Not found in this genome: Hxk (COG5026), Pfk2 (COG4809), Fba1 (COG3588), FbaB (COG1830), GpmI (COG0696), ApgM (COG3635)
